Organism: Pacificitalea manganoxidans DY25, genome GCF_002504165.1 (Alphaproteobacteria); 17 of 20 orthologous groups of one pathway present.

- PurF, Glutamine phosphoribosylpyrophosphate amidotransferase (COG0034; EC 2.4.2.14): CBW24_RS06525 (WP_097373061.1, 485 aa)
- PurD, Phosphoribosylamine-glycine ligase (COG0151; EC 6.3.4.13): CBW24_RS05030 (WP_097372869.1, 421 aa)
- PurN, Folate-dependent phosphoribosylglycinamide formyltransferase (COG0299; EC 2.1.2.2): CBW24_RS08105 (WP_097374170.1, 219 aa)
- PurU, Formyltetrahydrofolate hydrolase (COG0788; EC 3.5.1.10): CBW24_RS01510 (WP_097372453.1, 295 aa)
- PurL1, Phosphoribosylformylglycinamidine (FGAM) synthase, synthetase domain (COG0046; EC 6.3.5.3): CBW24_RS08430 (WP_097373306.1, 719 aa)
- PurL2, Phosphoribosylformylglycinamidine (FGAM) synthase, glutamine amidotransferase domain (COG0047; EC 6.3.5.3): CBW24_RS09025 (WP_097373393.1, 222 aa)
- PurS, Phosphoribosylformylglycinamidine (FGAM) synthase, PurS subunit (COG1828; EC 6.3.5.3): CBW24_RS09030 (WP_097373394.1, 79 aa)
- PurM, Phosphoribosylaminoimidazole (AIR) synthetase (COG0150; EC 6.3.3.1): CBW24_RS08100 (WP_088664060.1, 348 aa)
- PurK, Phosphoribosylaminoimidazole carboxylase (NCAIR synthetase) (COG0026; EC 6.3.4.18): CBW24_RS02500 (WP_097372570.1, 359 aa)
- PurE, Phosphoribosylcarboxyaminoimidazole (NCAIR) mutase (COG0041; EC 5.4.99.18): CBW24_RS02495 (WP_269779760.1, 162 aa)
- PurC, Phosphoribosylaminoimidazole-succinocarboxamide (SAICAR) synthase (COG0152; EC 6.3.2.6): CBW24_RS09035 (WP_088663758.1, 253 aa)
- PurB, Adenylosuccinate lyase (COG0015; EC 4.3.2.2): CBW24_RS09055 (WP_097373397.1, 435 aa), CBW24_RS14125 (WP_097373933.1, 440 aa), CBW24_RS17945 (WP_097374610.1, 450 aa)
- PurH, Phosphoribosylaminoimidazolecarboxamide formyltransferase (AICAR transformylase) (COG0138; EC 2.1.2.3): CBW24_RS00120 (WP_097372269.1, 530 aa)
- PurA, Adenylosuccinate synthase (COG0104; EC 6.3.4.4): CBW24_RS04970 (WP_088662205.1, 430 aa)
- GuaB, IMP dehydrogenase/GMP reductase (COG0516; EC 1.1.1.205): CBW24_RS08810 (WP_097373370.1, 482 aa)
- GuaA1, GMP synthase, glutamine amidotransferase domain (COG0518; EC 6.3.5.2): CBW24_RS08865 (WP_097373377.1, 521 aa), CBW24_RS11920 (WP_097373722.1, 226 aa)
- GuaA2, GMP synthase, PP-ATPase domain/subunit (COG0519; EC 6.3.5.2): CBW24_RS08865 (WP_097373377.1, 521 aa)
Not found in this genome: PurT (COG0027), PurP (COG1759), PurO (COG3363)

Pathway or system: Purine biosynthesis.
